EMBL GEMs Mycobacterium bacteremicum DSM 45578, a genome-scale metabolic model of Mycobacterium bacteremicum DSM 45578: subsystems with one or two reactions
The model file names no subsystems; reactions are grouped by the subsystem or pathway that their identifiers have in BiGG, VMH, KEGG or MetaCyc, so a group may be only a fragment of its pathway.

PHAs Metabolism
1. 3 Hydroxyacyl ACPCoA Transacylase (3HAACOAT60)
   (R)-3-Hydroxyhexanoyl-[acyl-carrier protein] + CoA <-> Acyl carrier protein + (R)-Hydroxyhexanoyl-CoA  (cytosol)
2. 3R  3 Hydroxyacyl CoANADP oxidoreductase (RHACOAR60), EC 1.1.1.36
   3-Oxohexanoyl-CoA + H+ + NADPH <-> NADP+ + (R)-Hydroxyhexanoyl-CoA  (cytosol)
   Genes: WP_083056148.1

Benzoate degradation
1. 3-oxoadipyl-CoA thiolase (3OXCOAT), EC 2.3.1.174
   CoA + 3-Oxoadipyl-CoA -> Acetyl-CoA + Succinyl-CoA  (cytosol)
   Genes: WP_083056979.1 or WP_083058381.1 or WP_083061378.1

Urea cycle and metabolism of amino groups
1. 4-Aminobutyraldehyde:NAD+ oxidoreductase (4ABUTD), EC 1.2.1.3
   4-Aminobutanal + H2O + NADP+ -> 4-Aminobutanoate + 2 H+ + NADPH  (cytosol)
   Genes: WP_083055616.1

Aminosugars metabolism
1. Phosphoacetylglucosamine mutase (ACGAMPM), EC 5.4.2.3
   N-Acetyl-D-glucosamine 6-phosphate <-> N-Acetyl-D-glucosamine 1-phosphate  (cytosol)
   Genes: WP_083055630.1

Vitamins & Cofactor Biosynthesis
1. [acyl-carrier-protein] phosphodiesterase (ACPpds), EC 3.1.4.14
   Acyl carrier protein + H2O -> Apoprotein + H+ + Pantetheine 4'-phosphate  (cytosol)
   Genes: WP_083059555.1

Nucleotides and nucleic acids
1. Deoxycytidine kinase (ADADir), EC 2.7.1.145, 2.7.1.213, 2.7.1.74
   ATP + Deoxycytidine -> ADP + DCMP + H+  (cytosol)

Purine synthesis
1. Adenosine kinase (ADNK3)
   Adenosine + GTP -> AMP + GDP + H+  (cytosol)
   Genes: WP_083055732.1
2. Adenosine kinase (ADNK4)
   Adenosine + DGTP -> AMP + DGDP + H+  (cytosol)
   Genes: WP_083055732.1

Transport of unknown mechanism
1. Acetamide transport, extracellular (ADtr)
   Acetamide [extracellular space] <-> Acetamide [cytosol]

Thiamine metabolism
1. 4 amino 5 hydroxymethyl 2 methylpyrimidine synthetase (AHMMPS)
   5-amino-1-(5-phospho-D-ribosyl)imidazole + 2 H+ -> 4-Amino-5-hydroxymethyl-2-methylpyrimidine + Glycolaldehyde + Phosphate  (cytosol)
   Genes: WP_083060285.1

IMP Biosynthesis
1. Phosphoribosylaminoimidazole carboxylase (AIRCr), EC 4.1.1.21
   5-amino-1-(5-phospho-D-ribosyl)imidazole + CO2 <-> 5-amino-1-(5-phospho-D-ribosyl)imidazole-4-carboxylate + H+  (cytosol)
   Genes: (WP_083057397.1 and WP_083057549.1) or (WP_083057418.1 and WP_083057549.1)

Purine metabolism
1. Allantoin transport in via proton symport (ALLTNt2r)
   Allantoin [extracellular space] + H+ [extracellular space] <-> Allantoin [cytosol] + H+ [cytosol]
   Genes: WP_083054963.1
2. Nucleoside diphosphate kinase  ATPIDP (NDPK9), EC 2.7.4.6
   ATP + IDP -> ADP + ITP  (cytosol)
   Genes: WP_083055985.1

Ubiquinone Biosynthesis
1. S-adenosylmethione:2-demthylmenaquinone methyltransferase (menaquinone 8) (AMMQT8)
   2-Demethylmenaquinone 8 + S-Adenosyl-L-methionine + H+ -> S-Adenosyl-L-homocysteine + Menaquinol 8  (cytosol)
   Genes: WP_083055413.1

Starch metabolism
1. Amylose hydrolysis by alpha-1,4-amylase (AMYLe)
   199 H2O + Amylose (n=300 repeat units, alpha-1,4-glc) -> 100 D-Glucose + 100 Maltose  (extracellular space)
   Genes: WP_083057587.1

beta-Alanine metabolism
1. B alanine pyruvate aminotransferase (APATr), EC 2.6.1.18
   Beta-Alanine + Pyruvate <-> L-Alanine + Malonate semialdehyde  (cytosol)

Glycine, serine and threonine metabolism
1. Betaine-aldehyde dehydrogenase (BETALDHx), EC 1.2.1.8
   Betaine aldehyde + H2O + NAD+ -> Glycine betaine + 2 H+ + NADH  (cytosol)
   Genes: WP_083056308.1 or WP_083060733.1
2. Glycine-cleavage complex (GCCa), EC 1.4.4.2
   Glycine + H+ + Lipoylprotein -> CO2 + S Aminomethyldihydrolipoylprotein  (cytosol)
   Genes: WP_083060693.1

Alternate Carbon and Nitrogen source, Amines and Polyamines Metabolism
1. Betaine-aldehyde dehydrogenase (BETALDHy), EC 1.2.1.8
   Betaine aldehyde + H2O + NADP+ -> Glycine betaine + 2 H+ + NADPH  (cytosol)
   Genes: WP_083056308.1 or WP_083060733.1
2. CHOLINE-SULFATASE-RXN (CHOLSH), EC 3.1.6.6
   H2O + Choline sulfate -> Choline + H+ + Sulfate  (cytosol)
   Genes: WP_083060049.1

Starch and sucrose metabolism
1. Beta-glucosidase (BGLA), EC 3.2.1.74
   H2O + Cellobiose -> 2 D-Glucose  (cytosol)
   Genes: WP_083060830.1
2. Alpha glucosidase (MALT), EC 3.2.1.20
   H2O + Maltose -> 2 D-Glucose  (cytosol)
   Genes: WP_083057886.1

Cellulose Metabolism
1. Celluase (CELASE2)
   2 H2O + Cellulose (n=6 repeating units) -> 3 Cellobiose  (cytosol)

Folate biosynthesis
1. Dihydroneopterin aldolase (DHNPA_1)
   Dihydroneopterin -> Glycolaldehyde + 2 Amino 4 hydroxy 6 hydroxymethyl 7 8 dihydropteridine  (cytosol)

UTP/CTP de novo Synthesis
1. DHORD3, EC 1.3.3.1
   (S)-Dihydroorotate + Menaquinone 6 <-> Orotate + Menaquinol 6  (cytosol)
   Genes: WP_083054708.1

Riboflavin metabolism
1. GTP cyclohydrolase II (GTPCII)
   GTP + 3 H2O -> Formate + 2 H+ + Diphosphate + 2 5 Diamino 6 hydroxy 4 5 phosphoribosylamino pyrimidine  (cytosol)
   Genes: WP_083059140.1 or WP_083061633.1
2. Diaminohydroxyphosphoribosylaminopyrimidine deaminase (DHPPDA)
   H+ + H2O + 2 5 Diamino 6 hydroxy 4 5 phosphoribosylamino pyrimidine -> 5-Amino-6-(5'-phosphoribosylamino)uracil + Ammonium  (cytosol)
   Genes: WP_083061650.1

Methane metabolism
1. Formate dehydrogenase (FDH), EC 1.2.1.2
   Formate + NAD+ -> CO2 + NADH  (cytosol)
   Genes: WP_083057921.1 and WP_083057923.1

Wood Ljungadhl Pathway
1. Formate Dehydrogenase(Ferredoxin dependent) (FDH7)
   CO2 + H+ + Ferredoxin (reduced form 4:2) -> Formate + Ferredoxin (oxidized form 4:2)  (cytosol)
   Genes: WP_083060887.1 or WP_083061202.1

Photosynthesis
1. Ferredoxin---NADP+ reductase (FNOR), EC 1.18.1.2
   H+ + NADP+ + 2 Reduced ferredoxin <-> NADPH + 2 Oxidized ferredoxin  (cytosol)

Respiratory chain
1. FRDO, EC 1.18.1.2
   NADP+ + Reduced ferredoxin <-> H+ + NADPH + Oxidized ferredoxin  (cytosol)
   Genes: WP_083055997.1 and WP_083055999.1

One carbon pool by folate
1. Glycine cleavage complex (GCCb), EC 2.1.2.10
   5,6,7,8-Tetrahydrofolate + S Aminomethyldihydrolipoylprotein -> 5,10-Methylenetetrahydrofolate + Ammonium + Dihydrolipolprotein  (cytosol)
   Genes: WP_083055739.1

Glucan Metabolism
1. Glucan hydrolysis by beta-1,4- and beta-1,3 glucosidase (GLS)
   3 H2O + Beta-1,3/1,4-glucan (Barley, n=4, Glc beta1->3,4 Glc) -> 4 D-Glucose  (cytosol)
   Genes: WP_083055487.1 or WP_083060830.1
2. Glucan hydrolysis by beta-1,4- and beta-1,3 glucosidase (GLS2)
   5 H2O + Beta-1,3/1,4-glucan (Barley, n=6, Glc beta1->3,4 Glc) -> 6 D-Glucose  (cytosol)
   Genes: WP_083055487.1 or WP_083060830.1

Glycogen Metabolism
1. Glycogen hydrolysis by samylases (GLYCOe)
   1124 H2O + Glycogen (n=1500 repeat units) (glc alpha 1,4/6 glc) -> 750 D-Glucose + 375 Maltose  (extracellular space)
   Genes: WP_083057587.1

Glutathione metabolism
1. Glutathione peridoxase (GTHPi), EC 1.11.1.9
   2 Reduced glutathione + Hydrogen peroxide -> Oxidized glutathione + 2 H2O  (cytosol)
   Genes: WP_083059594.1
2. Glutathione hydralase (periplasmic) (GTHRDH_syn), EC 3.4.19, 3.4.19.13
   Reduced glutathione + H2O -> Cys-Gly + L-Glutamate  (cytosol)

Tyrosine metabolism
1. 2-hydroxyhepta-2,4-diene-1,7-dioate isomerase (HHDDI)
   2-Hydroxyhepta-2-4-dienedioate <-> 2-Oxohept-3-ene-1,7-dioate  (cytosol)
   Genes: WP_083056718.1
2. 2-oxo-hept-3-ene-1,7-dioate hydratase (OHEDH), EC 4.2.1.-
   H2O + 2-Oxohept-3-ene-1,7-dioate -> 2,4-Dihydroxyhept-2-enedioate  (cytosol)
   Genes: WP_083062358.1

Terpenoid backbone biosynthesis
1. Hydroxymethylglutaryl-CoA lyase (HMGL), EC 4.1.3.4
   Hydroxymethylglutaryl CoA -> Acetoacetate + Acetyl-CoA  (cytosol)
   Genes: WP_083060452.1

Channel-type facilitator
1. Potassium transport out via proton antiport (Kt3r)
   Potassium [cytosol] + H+ [extracellular space] -> H+ [cytosol] + Potassium [extracellular space]
   Genes: WP_083060300.1 or WP_083060303.1 or WP_083060304.1 or WP_083060354.1
2. Nitrite transport, extracellular (NARK)
   Nitrite [cytosol] -> Nitrite [extracellular space]
   Genes: WP_083054692.1

Laminarine Metabolism
1. Laminaribiase (LMN2)
   H2O + Laminaribiose -> 2 D-Glucose  (cytosol)
   Genes: WP_083060830.1
2. Laminarinase (extracellular) (LMNe)
   14 H2O + Laminarin (n=30 repeat units, beta -1,3 glc) -> 15 Laminaribiose  (extracellular space)
   Genes: WP_083055487.1

Inositol phosphate metabolism
1. Myo Inositol 1 phosphate synthase (MI1PS), EC 5.5.1.4
   D-Glucose 6-phosphate -> 1D-myo-Inositol 1-phosphate  (cytosol)
   Genes: WP_083062305.1

1 2 Propanediol Catabolism
1. Methylmalonate-semialdehyde dehydrogenase (propanol) (MMSAD2), EC 1.2.1.87
   CoA + NAD+ + Propanal <-> H+ + NADH + Propanoyl-CoA  (cytosol)
   Genes: WP_083055590.1

Inositol Metabolism
1. Methylmalonate-semialdehyde dehydrogenase (malonic semialdehyde) (MMSAD3), EC 1.2.1.27
   CoA + Malonate semialdehyde + NAD+ -> Acetyl-CoA + CO2 + NADH  (cytosol)
   Genes: WP_083055590.1

Mannitol Metabolism
1. Mannitol dehydrogenase (fructose) (MNLDH2), EC 1.1.1.67
   NAD+ + D-Mannitol -> D-Fructose + H+ + NADH  (cytosol)
   Genes: WP_083061707.1
2. Mannitol dehydrogenase (MNLDHr), EC 1.1.1.255
   NAD+ + D-Mannitol <-> H+ + D-Mannose + NADH  (cytosol)
   Genes: WP_083061707.1

Sugar Metabolism
1. MOTS
   Maltoheptaose -> Maltooligosyltrehalose  (cytosol)
   Genes: WP_083054628.1
2. MOTH
   H2O + Maltooligosyltrehalose -> Maltopentaose + Trehalose  (cytosol)
   Genes: WP_083054626.1

Energy Metabolism
1. NADH dehydrogenase (NADHDH)
   3 H+ [cytosol] + NADH [cytosol] + Ubiquinone [cytosol] -> NAD+ [cytosol] + 2 H+ [extracellular space] + Ubiquinol [cytosol]
   Genes: WP_083057768.1
2. Succinate dehydrogenase cytochrome b (SUCD3)
   FADH2 + Ubiquinone -> FAD + Ubiquinol  (cytosol)
   Genes: WP_083058873.1

NAD Metabolism
1. Nicotinate-mononucleotide adenylyltransferase (NADS2), EC 6.3.5.1
   ATP + Deamino-NAD+ + L-Glutamine + H2O -> AMP + L-Glutamate + H+ + NAD+ + Diphosphate  (cytosol)
   Genes: WP_083055964.1
2. Nicotinamide ribonucleotide phosphohydrolase (NMNHYD), EC 3.1.3.5
   H2O + NMN -> Phosphate + N Ribosylnicotinamide C11H15N2O5  (cytosol)

Nicotinate and nicotinamide metabolism
1. NAPRTase (NAPRT), EC 2.4.2.11
   H+ + Nicotinate + 5-Phospho-alpha-D-ribose 1-diphosphate -> Nicotinate D-ribonucleotide + Diphosphate  (cytosol)
   Genes: WP_083057930.1

Other
1. Ammomnium proton dissociation (NH3c)
   H+ + Ammonia <-> Ammonium  (cytosol)
   Genes: none (spontaneous)

Biomass and maintenance functions
1. Nucleoside-triphosphatase (ATP) (NTP1), EC 3.6.4.9
   ATP + H2O -> ADP + H+ + Phosphate  (cytosol)
   Genes: WP_083057361.1 or WP_083060305.1 or WP_083062134.1
2. ATP maintenance requirement (ATPM), EC 3.6.1.15, 3.6.1.3, 3.6.1.5
   ATP + H2O -> ADP + H+ + Phosphate  (cytosol)
   Genes: none (spontaneous)

Photorespiration/Glyoxylate Degredation
1. Oxalate decarboxylase (OXADC), EC 4.1.1.2
   H+ + Oxalate -> CO2 + Formate  (cytosol)
   Genes: WP_083056833.1

Gluconeogenesis
1. Pyruvate dehydrogenase (lipoamide) (PDHa), EC 1.2.4.1
   H+ + Pyruvate + Lipoamide -> CO2 + S-Acetyldihydrolipoamide  (cytosol)
   Genes: WP_083060359.1 or (WP_083057858.1 and WP_083057860.1)
2. Pyruvate dehydrogenase (dihydrolipoamide) reversible (PDHbr), EC 2.3.1.12
   CoA + S-Acetyldihydrolipoamide <-> Acetyl-CoA + Dihydrolipoamide  (cytosol)
   Genes: WP_083057861.1

Phenylalanine metabolism
1. L-Phenylalanine carboxy-lyase (PHYCBOXL), EC 4.1.1.53
   H+ + L-Phenylalanine -> CO2 + Phenethylamine  (cytosol)
2. Phenethylamine oxidase (PEAMNO), EC 1.4.3.6
   H2O + O2 + Phenethylamine -> Hydrogen peroxide + Ammonium + Phenylacetaldehyde  (cytosol)

Respiration
1. Polyphosphate kinase (PPK2r)
   ATP + Diphosphate -> ADP + Inorganic triphosphate  (cytosol)
   Genes: WP_083056702.1 or WP_083060343.1
2. Polyphosphate kinase (PPKr)
   ATP + Phosphate -> ADP + Diphosphate  (cytosol)
   Genes: WP_083060343.1

CoA Biosynthesis
1. 4'-Phosphopantothenate:L-cysteine ligase (PPNCL3), EC 6.3.2.5
   D-4'-Phosphopantothenate + ATP + L-Cysteine -> N-((R)-4-Phosphopantothenoyl)-L-cysteine + AMP + H+ + Diphosphate  (cytosol)
   Genes: WP_083060252.1

Vitamin B6 metabolism
1. Pyridoxine oxidase (PYDXNO), EC 1.4.3.5
   O2 + Pyridoxine -> Hydrogen peroxide + Pyridoxal  (cytosol)
   Genes: WP_083058223.1

Pyridoxine Metabolism
1. Pyridoxal oxidase (PYDXO), EC 1.4.3.5
   2 Hydrogen peroxide + Pyridoxamine -> 2 H2O + Ammonium + 0.5 O2 + Pyridoxal  (cytosol)
   Genes: WP_083058223.1

Nucleotides
1. Sulfate adenylyltransferase (SADT), EC 2.7.7.4
   ATP + H+ + Sulfate -> Adenosine 5'-phosphosulfate + Diphosphate  (cytosol)
   Genes: WP_083060927.1 and WP_083060928.1

Secondary transporters
1. D sorbitol transport in via proton symport (SBTt2)
   H+ [extracellular space] + D-Sorbitol [extracellular space] -> H+ [cytosol] + D-Sorbitol [cytosol]

Cofactor Metabolism
1. SHCHCS
   Isochorismate + Succinic semialdehyde -> 2-Succinyl-6-hydroxy-2,4-cyclohexadiene-1-carboxylate + Pyruvate  (cytosol)
   Genes: WP_083055405.1
2. SHCHF2
   Fe2+ + Sirohydrochlorin 2 -> 2 H+ + Siroheme  (cytosol)
   Genes: WP_083061665.1

Oxidoreduction of electron transfer metabolites
1. Succinyl-coA reductase (NADPH) (SSCOARy), EC 1.2.1.76
   H+ + NADPH + Succinyl-CoA <-> CoA + NADP+ + Succinic semialdehyde  (cytosol)
   Genes: WP_083058097.1

SUCC transport
1. Succinate transport via ABC system (SUCCabc)
   ATP [cytosol] + H2O [cytosol] + Succinate [extracellular space] -> ADP [cytosol] + H+ [cytosol] + Phosphate [cytosol] + Succinate [cytosol]
   Genes: WP_083060702.1

Lipopolysaccharide biosynthesis
1. DTDP-4-dehydrorhamnose reductase (TDPDRRr), EC 1.1.1.133
   DTDP-L-rhamnose + NADP+ <-> DTDP-4-dehydro-6-deoxy-L-mannose + H+ + NADPH  (cytosol)
   Genes: WP_083055469.1

Cofactor and Prosthetic Group Metabolism
1. Hydrogen peroxide reductase (thioredoxin) (THIORDXi), EC 1.11.1.16
   Hydrogen peroxide + Reduced thioredoxin -> 2 H2O + Oxidized thioredoxin  (cytosol)
   Genes: WP_083059594.1 or (WP_083054537.1 and WP_083057836.1) or (WP_083057836.1 and WP_083061342.1)

Tryptophan metabolism
1. Tryptophan transaminase (TRPTA), EC 2.6.1.27
   2-Oxoglutarate + L-Tryptophan <-> L-Glutamate + Indolepyruvate  (cytosol)
   Genes: WP_083058164.1

UREA CYCLE
1. Urease (UREA), EC 3.5.1.5
   2 H+ + H2O + Urea -> CO2 + 2 Ammonium  (cytosol)
   Genes: WP_083060678.1 and WP_083060679.1 and WP_083060680.1

Aromatic Compounds Degradation, Toluene Pathway
1. Toluene monooxygenase  pWW0 (XMO), EC 1.14.13, 1.14.13.
   H+ + NADH + O2 + Toluene -> H2O + NAD+ + Benzyl alcohol  (cytosol)
   Genes: WP_083057391.1 and WP_083062129.1

Xylan Metabolism
1. Exo-xylosidase (XYLOS2)
   2 H2O + Xylotriose <-> 3 D-Xylose  (cytosol)
   Genes: WP_083060830.1
2. Exo-xylosidase (XYLOS3)
   H2O + Xylobiose <-> 2 D-Xylose  (cytosol)
   Genes: WP_083060830.1